# Butanoate metabolism - Sorangium sp. So ce836
KEGG pathway sorg00650
Organism: Sorangium sp. So ce836 (Prokaryotes > Bacteria > Myxococcota > Sorangium)
Derived from the reference map by orthology, which does not show that the pathway is active here.
Only part of this genome's gene assignments is listed here.
Class: Metabolism > Carbohydrate metabolism

GABA (gamma-Aminobutyrate) shunt (module M00027, partly present)
Step 1: L-Glutamate => 4-Aminobutanoate. Reaction R00261.
Step 2: 4-Aminobutanoate <=> Succinate semialdehyde. 4-Aminobutanoate + 2-Oxoglutarate <=> Succinate semialdehyde + L-Glutamate (R01648, EC 2.6.1.19). Catalysed by 4-aminobutyrate aminotransferase: davT (NQZ70_09449).
Step 3: Succinate semialdehyde => Succinate. Succinate semialdehyde + NAD+ + H2O <=> Succinate + NADH + H+ (R00713, EC 1.2.1.16). Catalysed by succinate-semialdehyde dehydrogenase / glutarate-semialdehyde dehydrogenase: gabD1 (NQZ70_07429). Alternatively: Succinate semialdehyde + NADP+ + H2O <=> Succinate + NADPH + H+ (R00714, EC 1.2.1.16, 1.2.1.79). Catalysed by succinate-semialdehyde dehydrogenase / glutarate-semialdehyde dehydrogenase: gabD1.

Ketone body biosynthesis, acetyl-CoA => acetoacetate/3-hydroxybutyrate/acetone (module M00088, partly present)
Step 1: Acetyl-CoA <=> Acetoacetyl-CoA. 2 Acetyl-CoA <=> CoA + Acetoacetyl-CoA (R00238, EC 2.3.1.9). Catalysed by acetyl-CoA C-acetyltransferase: phaA (NQZ70_08465), fadA_2 (NQZ70_09021).
Step 2: Acetoacetyl-CoA + Acetyl-CoA => (S)-3-Hydroxy-3-methylglutaryl-CoA. (S)-3-Hydroxy-3-methylglutaryl-CoA + CoA <=> Acetyl-CoA + H2O + Acetoacetyl-CoA (R01978, EC 2.3.3.10). Catalysed by hydroxymethylglutaryl-CoA synthase: mvaS (NQZ70_07779).
Step 3: (S)-3-Hydroxy-3-methylglutaryl-CoA => Acetoacetate + Acetyl-CoA. (S)-3-Hydroxy-3-methylglutaryl-CoA <=> Acetyl-CoA + Acetoacetate (R01360, EC 4.1.3.4). Catalysed by hydroxymethylglutaryl-CoA lyase: yngG (NQZ70_05520).
Step 4: Acetoacetate <=> (R)-3-Hydroxybutanoate. Reaction R01361.
Step 5: From the product of step 3: Acetoacetate => Acetone. Reaction R01366.

Further reactions
  Acetoacetate <=> Acetoacetyl-CoA. Succinyl-CoA + Acetoacetate <=> Succinate + Acetoacetyl-CoA (R00410, EC 2.8.3.5). Catalysed by 3-oxoacid CoA-transferase subunit A: scoA (NQZ70_07196); 3-oxoacid CoA-transferase subunit B: scoB (NQZ70_07197).
  Succinate <=> Fumarate. Quinone + Succinate <=> Hydroquinone + Fumarate (R02164, EC 1.3.5.1). Catalysed by succinate dehydrogenase flavoprotein subunit: frdA_2 (NQZ70_08003), frdA_3 (NQZ70_09843); succinate dehydrogenase iron-sulfur subunit: frdB_1 (NQZ70_08004), frdB_2 (NQZ70_09844).
  Pyruvate => (S)-2-Acetolactate. (S)-2-Acetolactate + CO2 <=> 2 Pyruvate (R00226, EC 2.2.1.6). Catalysed by acetolactate synthase I/III small subunit: ilvH (NQZ70_04678).
  Crotonoyl-CoA <=> (S)-3-Hydroxybutanoyl-CoA. (S)-3-Hydroxybutanoyl-CoA <=> Crotonoyl-CoA + H2O (R03026, EC 4.2.1.150, 4.2.1.17). Catalysed by short-chain-enoyl-CoA hydratase: crt_1 (NQZ70_00488), crt_6 (NQZ70_09441); 3-hydroxyacyl-CoA dehydrogenase / enoyl-CoA hydratase / 3-hydroxybutyryl-CoA epimerase: fadJ (NQZ70_00064); 3-hydroxyacyl-CoA dehydrogenase / enoyl-CoA hydratase / 3-hydroxybutyryl-CoA epimerase / enoyl-CoA isomerase: fadB (NQZ70_10665).
  (S)-3-Hydroxybutanoyl-CoA <=> Acetoacetyl-CoA. (S)-3-Hydroxybutanoyl-CoA + NAD+ <=> Acetoacetyl-CoA + NADH + H+ (R01975, EC 1.1.1.35). Catalysed by 3-hydroxyacyl-CoA dehydrogenase / enoyl-CoA hydratase / 3-hydroxybutyryl-CoA epimerase: fadJ; 3-hydroxyacyl-CoA dehydrogenase / enoyl-CoA hydratase / 3-hydroxybutyryl-CoA epimerase / enoyl-CoA isomerase: fadB; 3-hydroxyacyl-CoA dehydrogenase: fadN (NQZ70_08904).
  (S)-3-Hydroxybutanoyl-CoA <=> (R)-3-Hydroxybutanoyl-CoA (R03276, EC 5.1.2.3). Catalysed by 3-hydroxyacyl-CoA dehydrogenase / enoyl-CoA hydratase / 3-hydroxybutyryl-CoA epimerase: fadJ; 3-hydroxyacyl-CoA dehydrogenase / enoyl-CoA hydratase / 3-hydroxybutyryl-CoA epimerase / enoyl-CoA isomerase: fadB.
